Glycerophospholipid metabolism in Streptomyces cacaoi subsp cacaoi NRRL B 1220
Subsystem of EMBL GEMs Streptomyces cacaoi subsp cacaoi NRRL B 1220, a genome-scale metabolic model of Streptomyces cacaoi subsp cacaoi NRRL B 1220. It holds 74 reactions and 17 genes.
The model file names no subsystems; reactions are grouped by the subsystem or pathway that their identifiers have in BiGG, VMH, KEGG or MetaCyc, so a group may be only a fragment of its pathway.

1. 2-acyl-glycerophospho-ethanolamine acyltransferase (n-C12:0) (2AGPEAT120)
   2-Acyl-sn-glycero-3-phosphoethanolamine (n-C12:0) + ATP + Dodecanoate (n-C12:0) → AMP + Phosphatidylethanolamine (didodecanoyl, n-C12:0) + Diphosphate  (cytosol)
   Genes: WP_086817414.1

2. 2-acyl-glycerophospho-ethanolamine acyltransferase (n-C14:0) (2AGPEAT140)
   2-Acyl-sn-glycero-3-phosphoethanolamine (n-C14:0) + ATP + Tetradecanoate (n-C14:0) → AMP + Phosphatidylethanolamine (ditetradecanoyl, n-C14:0) + Diphosphate  (cytosol)
   Genes: WP_086817414.1

3. 2-acyl-glycerophospho-ethanolamine acyltransferase (n-C14:1) (2AGPEAT141)
   2-Acyl-sn-glycero-3-phosphoethanolamine (n-C14:1) + ATP + Tetradecenoate (n-C14:1) → AMP + Phosphatidylethanolamine (ditetradec-7-enoyl, n-C14:1) + Diphosphate  (cytosol)
   Genes: WP_086817414.1

4. 2-acyl-glycerophospho-ethanolamine acyltransferase (n-C16:1) (2AGPEAT161)
   2-Acyl-sn-glycero-3-phosphoethanolamine (n-C16:1) + ATP + Hexadecenoate (n-C16:1) → AMP + Phosphatidylethanolamine (dihexadec-9enoyl, n-C16:1) + Diphosphate  (cytosol)
   Genes: WP_086817414.1

5. 2-acyl-glycerophospho-ethanolamine acyltransferase (n-C18:1) (2AGPEAT181)
   2-Acyl-sn-glycero-3-phosphoethanolamine (n-C18:1) + ATP + Octadecenoate (n-C18:1) → AMP + Phosphatidylethanolamine (dioctadec-11-enoyl, n-C18:1) + Diphosphate  (cytosol)
   Genes: WP_086817414.1

6. 2-acyl-glycerophospho-glycerol acyltransferase (n-C12:0) (2AGPGAT120)
   2-Acyl-sn-glycero-3-phosphoglycerol (n-C12:0) + ATP + Dodecanoate (n-C12:0) → AMP + Phosphatidylglycerol (didodecanoyl, n-C12:0) + Diphosphate  (cytosol)
   Genes: WP_086817414.1

7. 2-acyl-glycerophospho-glycerol acyltransferase (n-C14:0) (2AGPGAT140)
   2-Acyl-sn-glycero-3-phosphoglycerol (n-C14:0) + ATP + Tetradecanoate (n-C14:0) → AMP + Phosphatidylglycerol (ditetradecanoyl, n-C14:0) + Diphosphate  (cytosol)
   Genes: WP_086817414.1

8. 2-acyl-glycerophospho-glycerol acyltransferase (n-C14:1) (2AGPGAT141)
   2-Acyl-sn-glycero-3-phosphoglycerol (n-C14:1) + ATP + Tetradecenoate (n-C14:1) → AMP + Phosphatidylglycerol (ditetradec-7-enoyl, n-C14:1) + Diphosphate  (cytosol)
   Genes: WP_086817414.1

9. 2-acyl-glycerophospho-glycerol acyltransferase (n-C16:1) (2AGPGAT161)
   2-Acyl-sn-glycero-3-phosphoglycerol (n-C16:1) + ATP + Hexadecenoate (n-C16:1) → AMP + Phosphatidylglycerol (dihexadec-9-enoyl, n-C16:1) + Diphosphate  (cytosol)
   Genes: WP_086817414.1

10. 2-acyl-glycerophospho-glycerol acyltransferase (n-C18:1) (2AGPGAT181)
   2-Acyl-sn-glycero-3-phosphoglycerol (n-C18:1) + ATP + Octadecenoate (n-C18:1) → AMP + Phosphatidylglycerol (dioctadec-11-enoyl, n-C18:1) + Diphosphate  (cytosol)
   Genes: WP_086817414.1

11. Glycerophosphodiester phosphodiesterase (Glycerophosphoglycerol) (GPDDA4), EC 3.1.4.46
   Glycerophosphoglycerol + H2O → Glycerol + Glycerol 3-phosphate + H+  (cytosol)
   Genes: SCA03_RS21050 [WP_030881410_1]

12. Glycerol-3-phosphate acyltransferase (C12:0) (G3PAT120), EC 2.3.1.15
   Dodecanoyl-ACP (n-C12:0ACP) + Glycerol 3-phosphate → 1-dodecanoyl-sn-glycerol 3-phosphate + Acyl carrier protein  (cytosol)

13. 1-tetradecanoyl-sn-glycerol 3-phosphate O-acyltransferase (n-C12:0) (AGPAT120), EC 2.3.1.51
   1-dodecanoyl-sn-glycerol 3-phosphate + Dodecanoyl-ACP (n-C12:0ACP) → Acyl carrier protein + 1,2-didodecanoyl-sn-glycerol 3-phosphate  (cytosol)
   Genes: WP_086816598.1

14. Glycerol-3-phosphate acyltransferase (C14:0) (G3PAT140), EC 2.3.1.15
   Glycerol 3-phosphate + Myristoyl-ACP (n-C14:0ACP) → 1-tetradecanoyl-sn-glycerol 3-phosphate + Acyl carrier protein  (cytosol)

15. 1-tetradecanoyl-sn-glycerol 3-phosphate O-acyltransferase (n-C14:0) (AGPAT140), EC 2.3.1.51
   1-tetradecanoyl-sn-glycerol 3-phosphate + Myristoyl-ACP (n-C14:0ACP) → Acyl carrier protein + 1,2-ditetradecanoyl-sn-glycerol 3-phosphate  (cytosol)
   Genes: WP_086816598.1

16. Glycerol-3-phosphate acyltransferase (C14:1) (G3PAT141), EC 2.3.1.15
   Glycerol 3-phosphate + Cis-tetradec-7-enoyl-[acyl-carrier protein] (n-C14:1) → 1-tetradec-7-enoyl-sn-glycerol 3-phosphate + Acyl carrier protein  (cytosol)

17. 1-tetradec-7-enoyl-sn-glycerol 3-phosphate O-acyltransferase (n-C14:1) (AGPAT141), EC 2.3.1.51
   1-tetradec-7-enoyl-sn-glycerol 3-phosphate + Cis-tetradec-7-enoyl-[acyl-carrier protein] (n-C14:1) → Acyl carrier protein + 1,2-ditetradec-7-enoyl-sn-glycerol 3-phosphate  (cytosol)
   Genes: WP_086816598.1

18. Glycerol-3-phosphate acyltransferase (C16:0) (G3PAT160), EC 2.3.1.15
   Glycerol 3-phosphate + Palmitoyl-ACP (n-C16:0ACP) → 1-hexadecanoyl-sn-glycerol 3-phosphate + Acyl carrier protein  (cytosol)

19. 1-hexadecanoyl-sn-glycerol 3-phosphate O-acyltransferase (n-C16:0) (AGPAT160), EC 2.3.1.51
   1-hexadecanoyl-sn-glycerol 3-phosphate + Palmitoyl-ACP (n-C16:0ACP) → Acyl carrier protein + 1,2-dihexadecanoyl-sn-glycerol 3-phosphate  (cytosol)
   Genes: SCA03_RS27370 [WP_086813953_1] or WP_086816598.1 or SCA03_RS03930 [WP_086817708_1]

20. CDP-diacylglycerol synthetase (n-C16:0) (DASYN160), EC 2.7.7.41
   CTP + H+ + 1,2-dihexadecanoyl-sn-glycerol 3-phosphate → CDP-1,2-dihexadecanoylglycerol + Diphosphate  (cytosol)
   Genes: SCA03_RS20665 [WP_030890596_1]

21. Phosphatidylglycerol synthase (n-C16:0) (PGSA160), EC 2.7.8.5
   CDP-1,2-dihexadecanoylglycerol + Glycerol 3-phosphate → CMP + H+ + Phosphatidylglycerophosphate (dihexadecanoyl, n-C16:0)  (cytosol)
   Genes: pgsA [WP_030877224_1] or clsA [WP_030884317_1]

22. Phosphatidylserine syntase (n-C16:0) (PSSA160), EC 2.7.8.8
   CDP-1,2-dihexadecanoylglycerol + L-Serine → CMP + H+ + Phosphatidylserine (dihexadecanoyl, n-C16:0)  (cytosol)

23. Phosphatidylserine decarboxylase (n-C16:0) (PSD160), EC 4.1.1.65
   H+ + Phosphatidylserine (dihexadecanoyl, n-C16:0) → CO2 + Phosphatidylethanolamine (dihexadecanoyl, n-C16:0)  (cytosol)

24. Phosphatidate phosphatase (n-C16:0) (PAPA160), EC 3.1.3.4
   H2O + 1,2-dihexadecanoyl-sn-glycerol 3-phosphate → 1,2-Diacyl-sn-glycerol (dihexadecanoyl, n-C16:0) + Phosphate  (cytosol)
   Genes: WP_086818314.1

25. Diacylglycerol kinase (n-C16:0) (DAGK160), EC 2.7.1.107
   1,2-Diacyl-sn-glycerol (dihexadecanoyl, n-C16:0) + ATP → ADP + H+ + 1,2-dihexadecanoyl-sn-glycerol 3-phosphate  (cytosol)
   Genes: SCA03_RS29335 [WP_086814727_1]

26. Glycerol-3-phosphate acyltransferase (C16:1) (G3PAT161), EC 2.3.1.15
   Glycerol 3-phosphate + Cis-hexadec-9-enoyl-[acyl-carrier protein] (n-C16:1) → 1-hexadec-9-enoyl-sn-glycerol 3-phosphate + Acyl carrier protein  (cytosol)

27. 1-hexadec-7-enoyl-sn-glycerol 3-phosphate O-acyltransferase (n-C16:1) (AGPAT161), EC 2.3.1.51
   1-hexadec-9-enoyl-sn-glycerol 3-phosphate + Cis-hexadec-9-enoyl-[acyl-carrier protein] (n-C16:1) → Acyl carrier protein + 1,2-dihexadec-9-enoyl-sn-glycerol 3-phosphate  (cytosol)
   Genes: SCA03_RS27370 [WP_086813953_1] or WP_086816598.1

28. Glycerol-3-phosphate acyltransferase (C18:0) (G3PAT180), EC 2.3.1.15
   Glycerol 3-phosphate + Octadecanoyl-ACP (n-C18:0ACP) → 1-octadecanoyl-sn-glycerol 3-phosphate + Acyl carrier protein  (cytosol)

29. 1-octadecanoyl-sn-glycerol 3-phosphate O-acyltransferase (n-C18:0) (AGPAT180), EC 2.3.1.51
   1-octadecanoyl-sn-glycerol 3-phosphate + Octadecanoyl-ACP (n-C18:0ACP) → Acyl carrier protein + 1,2-dioctadecanoyl-sn-glycerol 3-phosphate  (cytosol)
   Genes: SCA03_RS27370 [WP_086813953_1] or WP_086816598.1

30. CDP-diacylglycerol synthetase (n-C18:0) (DASYN180), EC 2.7.7.41
   CTP + H+ + 1,2-dioctadecanoyl-sn-glycerol 3-phosphate → CDP-1,2-dioctadecanoylglycerol + Diphosphate  (cytosol)

31. Phosphatidylserine syntase (n-C18:0) (PSSA180), EC 2.7.8.8
   CDP-1,2-dioctadecanoylglycerol + L-Serine → CMP + H+ + Phosphatidylserine (dioctadecanoyl, n-C18:0)  (cytosol)

32. Phosphatidylserine decarboxylase (n-C18:0) (PSD180), EC 4.1.1.65
   H+ + Phosphatidylserine (dioctadecanoyl, n-C18:0) → CO2 + Phosphatidylethanolamine (dioctadecanoyl, n-C18:0)  (cytosol)

33. Glycerol-3-phosphate acyltransferase (C18:1) (G3PAT181), EC 2.3.1.15
   Glycerol 3-phosphate + Cis-octadec-11-enoyl-[acyl-carrier protein] (n-C18:1) → 1-octadec-11-enoyl-sn-glycerol 3-phosphate + Acyl carrier protein  (cytosol)

34. 1-octadec-7-enoyl-sn-glycerol 3-phosphate O-acyltransferase (n-C18:1) (AGPAT181), EC 2.3.1.51
   1-octadec-11-enoyl-sn-glycerol 3-phosphate + Cis-octadec-11-enoyl-[acyl-carrier protein] (n-C18:1) → Acyl carrier protein + 1,2-dioctadec-11-enoyl-sn-glycerol 3-phosphate  (cytosol)
   Genes: SCA03_RS27370 [WP_086813953_1] or WP_086816598.1

35. Glycerol-3-phosphate dehydrogenase (NAD) (G3PD1), EC 1.1.1.94
   Glycerol 3-phosphate + Nicotinamide adenine dinucleotide ⇌ Dihydroxyacetone phosphate + H+ + Nicotinamide adenine dinucleotide - reduced  (cytosol)
   Genes: SCA03_RS06635 [WP_030874724_1] or SCA03_RS20415 [WP_030884332_1] or WP_086818116.1

36. Glycerol 3 phosphate dehydrogenase  menaquinone 7 (G3PD4)
   Glycerol 3-phosphate + Menaquinone 7 → Dihydroxyacetone phosphate + Menaquinol 7  (cytosol)
   Genes: SCA03_RS12770 [WP_030885840_1]

37. Lysophospholipase L2 (2-acylglycerophosphoethanolamine, n-C16:0) (LPLIPAL2E160), EC 3.1.1.5
   2-Acyl-sn-glycero-3-phosphoethanolamine (n-C16:0) + H2O → Sn-Glycero-3-phosphoethanolamine + H+ + Hexadecanoate (n-C16:0)  (cytosol)
   Genes: SCA03_RS00815 [WP_030878917_1]

38. Glycerophosphodiester phosphodiesterase (Glycerophosphoethanolamine) (GPDDA2), EC 3.1.4.46
   Sn-Glycero-3-phosphoethanolamine + H2O → Ethanolamine + Glycerol 3-phosphate + H+  (cytosol)
   Genes: SCA03_RS21050 [WP_030881410_1] or WP_030885243.1 or SCA03_RS17095 [WP_086816041_1]

39. 2-acyl-glycerophospho-ethanolamine acyltransferase (n-C16:0) (2AGPEAT160), EC 2.3.1.40
   2-Acyl-sn-glycero-3-phosphoethanolamine (n-C16:0) + ATP + Hexadecanoate (n-C16:0) → AMP + Phosphatidylethanolamine (dihexadecanoyl, n-C16:0) + Diphosphate  (cytosol)
   Genes: WP_086817414.1

40. 2-acyl-glycerophospho-glycerol acyltransferase (n-C16:0) (2AGPGAT160)
   2-Acyl-sn-glycero-3-phosphoglycerol (n-C16:0) + ATP + Hexadecanoate (n-C16:0) → AMP + Phosphatidylglycerol (dihexadecanoyl, n-C16:0) + Diphosphate  (cytosol)
   Genes: WP_086817414.1

41. Lysophospholipase L2 (2-acylglycerophosphoethanolamine, n-C18:0) (LPLIPAL2E180), EC 3.1.1.5
   2-Acyl-sn-glycero-3-phosphoethanolamine (n-C18:0) + H2O → Sn-Glycero-3-phosphoethanolamine + H+ + Octadecanoate (n-C18:0)  (cytosol)
   Genes: SCA03_RS00815 [WP_030878917_1]

42. 2-acyl-glycerophospho-ethanolamine acyltransferase (n-C18:0) (2AGPEAT180), EC 2.3.1.40
   2-Acyl-sn-glycero-3-phosphoethanolamine (n-C18:0) + ATP + Octadecanoate (n-C18:0) → AMP + Phosphatidylethanolamine (dioctadecanoyl, n-C18:0) + Diphosphate  (cytosol)
   Genes: WP_086817414.1

43. 2-acyl-glycerophospho-glycerol acyltransferase (n-C18:0) (2AGPGAT180)
   2-Acyl-sn-glycero-3-phosphoglycerol (n-C18:0) + ATP + Octadecanoate (n-C18:0) → AMP + Phosphatidylglycerol (dioctadecanoyl, n-C18:0) + Diphosphate  (cytosol)
   Genes: WP_086817414.1

44. Phosphatidylglycerol phosphate phosphatase (periplasm, n-C16:0) (PGPP160pp), EC 3.1.3.27
   H2O + Phosphatidylglycerophosphate (dihexadecanoyl, n-C16:0) → Phosphatidylglycerol (dihexadecanoyl, n-C16:0) + Phosphate  (periplasm)

45. Phospholipase A1 (phosphatidylglycerol, n-C16:0) (periplasm) (PLIPA1G160pp)
   H2O + Phosphatidylglycerol (dihexadecanoyl, n-C16:0) → 2-Acyl-sn-glycero-3-phosphoglycerol (n-C16:0) + H+ + Hexadecanoate (n-C16:0)  (periplasm)

46. Phospholipase A2 (phosphatidylglycerol, n-C16:0) (periplasm) (PLIPA2G160pp)
   H2O + Phosphatidylglycerol (dihexadecanoyl, n-C16:0) → 1-Acyl-sn-glycero-3-phosphoglycerol (n-C16:0) + H+ + Hexadecanoate (n-C16:0)  (periplasm)

47. Lysophospholipase L1 (2-acylglycerophosphoglycerol, n-C16:0) (periplasm) (LPLIPAL1G160pp)
   1-Acyl-sn-glycero-3-phosphoglycerol (n-C16:0) + H2O → Glycerophosphoglycerol + H+ + Hexadecanoate (n-C16:0)  (periplasm)

48. Phospholipase A1 (phosphatidylethanolamine, n-C12:0) (periplasm) (PLIPA1E120pp)
   H2O + Phosphatidylethanolamine (didodecanoyl, n-C12:0) → 2-Acyl-sn-glycero-3-phosphoethanolamine (n-C12:0) + Dodecanoate (n-C12:0) + H+  (periplasm)

49. Phospholipase A1 (phosphatidylethanolamine, n-C14:0) (periplasm) (PLIPA1E140pp)
   H2O + Phosphatidylethanolamine (ditetradecanoyl, n-C14:0) → 2-Acyl-sn-glycero-3-phosphoethanolamine (n-C14:0) + H+ + Tetradecanoate (n-C14:0)  (periplasm)

50. Phospholipase A1 (phosphatidylethanolamine, n-C14:1) (periplasm) (PLIPA1E141pp)
   H2O + Phosphatidylethanolamine (ditetradec-7-enoyl, n-C14:1) → 2-Acyl-sn-glycero-3-phosphoethanolamine (n-C14:1) + H+ + Tetradecenoate (n-C14:1)  (periplasm)

51. Phospholipase A1 (phosphatidylethanolamine, n-C16:0) (periplasm) (PLIPA1E160pp), EC 3.1.1.32
   H2O + Phosphatidylethanolamine (dihexadecanoyl, n-C16:0) → 2-Acyl-sn-glycero-3-phosphoethanolamine (n-C16:0) + H+ + Hexadecanoate (n-C16:0)  (periplasm)

52. Phospholipase A1 (phosphatidylethanolamine, n-C16:1) (periplasm) (PLIPA1E161pp)
   H2O + Phosphatidylethanolamine (dihexadec-9enoyl, n-C16:1) → 2-Acyl-sn-glycero-3-phosphoethanolamine (n-C16:1) + H+ + Hexadecenoate (n-C16:1)  (periplasm)

53. Phospholipase A1 (phosphatidylethanolamine, n-C18:0) (periplasm) (PLIPA1E180pp), EC 3.1.1.32
   H2O + Phosphatidylethanolamine (dioctadecanoyl, n-C18:0) → 2-Acyl-sn-glycero-3-phosphoethanolamine (n-C18:0) + H+ + Octadecanoate (n-C18:0)  (periplasm)

54. Phospholipase A1 (phosphatidylethanolamine, n-C18:1) (periplasm) (PLIPA1E181pp)
   H2O + Phosphatidylethanolamine (dioctadec-11-enoyl, n-C18:1) → 2-Acyl-sn-glycero-3-phosphoethanolamine (n-C18:1) + H+ + Octadecenoate (n-C18:1)  (periplasm)

55. Phospholipase A1 (phosphatidylglycerol, n-C12:0) (periplasm) (PLIPA1G120pp)
   H2O + Phosphatidylglycerol (didodecanoyl, n-C12:0) → 2-Acyl-sn-glycero-3-phosphoglycerol (n-C12:0) + Dodecanoate (n-C12:0) + H+  (periplasm)

56. Phospholipase A1 (phosphatidylglycerol, n-C14:0) (periplasm) (PLIPA1G140pp)
   H2O + Phosphatidylglycerol (ditetradecanoyl, n-C14:0) → 2-Acyl-sn-glycero-3-phosphoglycerol (n-C14:0) + H+ + Tetradecanoate (n-C14:0)  (periplasm)

57. Phospholipase A1 (phosphatidylglycerol, n-C14:1) (periplasm) (PLIPA1G141pp)
   H2O + Phosphatidylglycerol (ditetradec-7-enoyl, n-C14:1) → 2-Acyl-sn-glycero-3-phosphoglycerol (n-C14:1) + H+ + Tetradecenoate (n-C14:1)  (periplasm)

58. Phospholipase A1 (phosphatidylglycerol, n-C16:1) (periplasm) (PLIPA1G161pp)
   H2O + Phosphatidylglycerol (dihexadec-9-enoyl, n-C16:1) → 2-Acyl-sn-glycero-3-phosphoglycerol (n-C16:1) + H+ + Hexadecenoate (n-C16:1)  (periplasm)

59. Phospholipase A1 (phosphatidylglycerol, n-C18:0) (periplasm) (PLIPA1G180pp)
   H2O + Phosphatidylglycerol (dioctadecanoyl, n-C18:0) → 2-Acyl-sn-glycero-3-phosphoglycerol (n-C18:0) + H+ + Octadecanoate (n-C18:0)  (periplasm)

60. Phospholipase A1 (phosphatidylglycerol, n-C18:1) (periplasm) (PLIPA1G181pp)
   H2O + Phosphatidylglycerol (dioctadec-11-enoyl, n-C18:1) → 2-Acyl-sn-glycero-3-phosphoglycerol (n-C18:1) + H+ + Octadecenoate (n-C18:1)  (periplasm)

61. Phospholipase A2 (phosphatidate, n-C12:0) (periplasm) (PLIPA2A120pp), EC 3.1.1.4
   H2O + 1,2-didodecanoyl-sn-glycerol 3-phosphate → 1-dodecanoyl-sn-glycerol 3-phosphate + Dodecanoate (n-C12:0) + H+  (periplasm)

62. Lysophospholipase L1 (2-acylglycerophosphotidate, n-C12:0) (periplasm) (LPLIPAL1A120pp), EC 3.1.1.5
   1-dodecanoyl-sn-glycerol 3-phosphate + H2O → Dodecanoate (n-C12:0) + Glycerol 3-phosphate + H+  (periplasm)

63. Phospholipase A2 (phosphatidate, n-C14:0) (periplasm) (PLIPA2A140pp), EC 3.1.1.4
   H2O + 1,2-ditetradecanoyl-sn-glycerol 3-phosphate → 1-tetradecanoyl-sn-glycerol 3-phosphate + H+ + Tetradecanoate (n-C14:0)  (periplasm)

64. Lysophospholipase L1 (2-acylglycerophosphotidate, n-C14:0) (periplasm) (LPLIPAL1A140pp), EC 3.1.1.5
   1-tetradecanoyl-sn-glycerol 3-phosphate + H2O → Glycerol 3-phosphate + H+ + Tetradecanoate (n-C14:0)  (periplasm)

65. Phospholipase A2 (phosphatidate, n-C14:1) (periplasm) (PLIPA2A141pp), EC 3.1.1.4
   H2O + 1,2-ditetradec-7-enoyl-sn-glycerol 3-phosphate → 1-tetradec-7-enoyl-sn-glycerol 3-phosphate + H+ + Tetradecenoate (n-C14:1)  (periplasm)

66. Lysophospholipase L1 (2-acylglycerophosphotidate, n-C14:1) (periplasm) (LPLIPAL1A141pp), EC 3.1.1.5
   1-tetradec-7-enoyl-sn-glycerol 3-phosphate + H2O → Glycerol 3-phosphate + H+ + Tetradecenoate (n-C14:1)  (periplasm)

67. Phospholipase A2 (phosphatidate, n-C16:0) (periplasm) (PLIPA2A160pp), EC 3.1.1.4
   H2O + 1,2-dihexadecanoyl-sn-glycerol 3-phosphate → 1-hexadecanoyl-sn-glycerol 3-phosphate + H+ + Hexadecanoate (n-C16:0)  (periplasm)

68. Lysophospholipase L1 (2-acylglycerophosphotidate, n-C16:0) (periplasm) (LPLIPAL1A160pp), EC 3.1.1.5
   1-hexadecanoyl-sn-glycerol 3-phosphate + H2O → Glycerol 3-phosphate + H+ + Hexadecanoate (n-C16:0)  (periplasm)

69. Phospholipase A2 (phosphatidate, n-C16:1) (periplasm) (PLIPA2A161pp)
   H2O + 1,2-dihexadec-9-enoyl-sn-glycerol 3-phosphate → 1-hexadec-9-enoyl-sn-glycerol 3-phosphate + H+ + Hexadecenoate (n-C16:1)  (periplasm)

70. Lysophospholipase L1 (2-acylglycerophosphotidate, n-C16:1) (periplasm) (LPLIPAL1A161pp)
   1-hexadec-9-enoyl-sn-glycerol 3-phosphate + H2O → Glycerol 3-phosphate + H+ + Hexadecenoate (n-C16:1)  (periplasm)

71. Phospholipase A2 (phosphatidate, n-C18:0) (periplasm) (PLIPA2A180pp), EC 3.1.1.4
   H2O + 1,2-dioctadecanoyl-sn-glycerol 3-phosphate → 1-octadecanoyl-sn-glycerol 3-phosphate + H+ + Octadecanoate (n-C18:0)  (periplasm)

72. Lysophospholipase L1 (2-acylglycerophosphotidate, n-C18:0) (periplasm) (LPLIPAL1A180pp), EC 3.1.1.5
   1-octadecanoyl-sn-glycerol 3-phosphate + H2O → Glycerol 3-phosphate + H+ + Octadecanoate (n-C18:0)  (periplasm)

73. Phospholipase A2 (phosphatidate, n-C18:1) (periplasm) (PLIPA2A181pp)
   H2O + 1,2-dioctadec-11-enoyl-sn-glycerol 3-phosphate → 1-octadec-11-enoyl-sn-glycerol 3-phosphate + H+ + Octadecenoate (n-C18:1)  (periplasm)

74. Lysophospholipase L1 (2-acylglycerophosphotidate, n-C18:1) (periplasm) (LPLIPAL1A181pp)
   1-octadec-11-enoyl-sn-glycerol 3-phosphate + H2O → Glycerol 3-phosphate + H+ + Octadecenoate (n-C18:1)  (periplasm)